Pathway: Virion - Bacteriophage lambda - Trabulsiella odontotermitis
KEGG pathway toe03258
Organism: Trabulsiella odontotermitis (Prokaryotes > Bacteria > Enterobacteria > Trabulsiella)
Derived from the reference map by orthology, which does not show that the pathway is active here.
Class: Genetic Information Processing > Information processing in viruses

## Genes
  QMG90_08025: phage tail protein [K26967]
  QMG90_08040: phage minor tail protein G [K26970]
